UMP biosynthesis via salvage pathway in Hypericibacter adhaerens

Class: Pyrimidine metabolism. Proteins placed by automatic annotation (unreviewed entries).

Other members. Genes: upp (FRZ61_06980, A0A5J6MTW4)
